EMBL GEMs Bacillus daliensis CGMCC 1 10369: Glycine and Serine Metabolism
Organism: Bacillus daliensis CGMCC 1 10369
11 reactions and 13 genes.
The model file names no subsystems; reactions are grouped by the subsystem or pathway that their identifiers have in BiGG, VMH, KEGG or MetaCyc, so a group may be only a fragment of its pathway.

1. D-serine dehydrogenase (DSERDHr)
   NADP+ + D-Serine <=> 2-Aminomalonate semialdehyde + H+ + NADPH  (cytosol)
   Genes: WP_090843394.1

2. L-serine dehydrogenase (LSERDHr), EC 1.1.1.276
   NADP+ + L-Serine <=> 2-Aminomalonate semialdehyde + H+ + NADPH  (cytosol)
   Genes: WP_090843394.1

3. Glycerate kinase (GLYCK2), EC 2.7.1.31
   ATP + (R)-Glycerate => D-Glycerate 2-phosphate + ADP + H+  (cytosol)
   Genes: WP_090841905.1

4. Phosphoglycerate dehydrogenase (PGCD), EC 1.1.1.95
   3-Phospho-D-glycerate + NAD+ => 3-Phosphohydroxypyruvate + H+ + NADH  (cytosol)
   Genes: WP_090841076.1 or WP_090843659.1

5. Phosphoserine transaminase (PSERT), EC 2.6.1.52
   3-Phosphohydroxypyruvate + L-Glutamate => 2-Oxoglutarate + O-Phospho-L-serine  (cytosol)
   Genes: WP_090843611.1

6. Phosphoserine phosphatase (L-serine) (PSP_L), EC 3.1.3.3
   H2O + O-Phospho-L-serine => Phosphate + L-Serine  (cytosol)
   Genes: WP_090840254.1 or WP_090843623.1

7. Glycine hydroxymethyltransferase, reversible (GHMT2r), EC 2.1.2.1
   L-Serine + 5,6,7,8-Tetrahydrofolate <=> Glycine + H2O + 5,10-Methylenetetrahydrofolate  (cytosol)
   Genes: WP_090844285.1

8. Glycine C-acetyltransferase (GLYAT), EC 2.3.1.37
   Acetyl-CoA + Glycine <=> L-2-Amino-3-oxobutanoate + CoA  (cytosol)
   Genes: WP_090840082.1

9. L-serine deaminase (SERD_L), EC 4.3.1.19
   L-Serine => Ammonium + Pyruvate  (cytosol)
   Genes: WP_090839872.1 and WP_090839874.1

10. D-serine deaminase (SERD_D), EC 4.3.1.18
   D-Serine => Ammonium + Pyruvate  (cytosol)
   Genes: WP_090842936.1

11. L-threonine dehydrogenase (THRD), EC 1.1.1.103
   NAD+ + L-Threonine => L-2-Amino-3-oxobutanoate + H+ + NADH  (cytosol)
   Genes: WP_090840080.1

Genes: WP_090843394.1, WP_090844285.1, WP_090840082.1, WP_090841905.1, WP_090841076.1, WP_090843659.1, WP_090843611.1, WP_090840254.1, WP_090843623.1, WP_090842936.1, WP_090839872.1, WP_090839874.1, WP_090840080.1